One subsystem of AGORA2 Lachnospiraceae nov ERR1204046, a genome-scale metabolic model of Lachnospiraceae nov ERR1204046, version 2.01: 4 reactions and 7 genes.
Reactions are grouped by the subsystem they have in other AGORA2 strains.

1. Glyoxylate Oxidase
   glyoxylate + H2O + NAD+ → 2 H+ + NADH + oxalate(2-)  (cytoplasm)
   Genes: ERR1204046.contigs.RAST.CDS.805 or ERR1204046.contigs.RAST.CDS.2769
   MetaNetX MNXR100304

2. lacaldehyde reductase (S-propane-1,2-diol forming), EC 1.1.1.77
   H+ + (S)-lactaldehyde + NADH ⇌ (S)-propane-1,2-diol + NAD+  (cytoplasm)
   Genes: ERR1204046.contigs.RAST.CDS.3038
   Rhea 15936; KEGG R02258; MetaNetX MNXR95714

3. Phosphoglycolate Phosphatase, EC 3.1.3.18
   2-phosphonatoglycolate(3-) + H2O → glycolate + phosphate  (cytoplasm)
   Genes: ERR1204046.contigs.RAST.CDS.2969 or ERR1204046.contigs.RAST.CDS.1133
   MetaNetX MNXR4193

4. L(+)-tartrate dehydratase, EC 4.2.1.32
   L-tartrate → H2O + Oxaloacetate  (cytoplasm)
   Genes: ERR1204046.contigs.RAST.CDS.2130 or ERR1204046.contigs.RAST.CDS.2131
   MetaNetX MNXR8544

Subsystem: Glyoxylate and dicarboxylate metabolism